Putrescine biosynthesis via agmatine pathway in Pseudomonas flexibilis

Class: Amine and polyamine biosynthesis. Proteins placed by automatic annotation (unreviewed entries).

Sub-pathway: N-carbamoylputrescine from agmatine
Step 1 of 1: agmatine deiminase (EC 3.5.3.12). Genes: aguA (PT85_15600, A0A0B3BMN9)
  agmatine + H2O = N-carbamoylputrescine + NH4(+) [RHEA:18037]
